L-leucine biosynthesis in Agromyces tardus

Class: Amino-acid biosynthesis. Proteins placed by automatic annotation (unreviewed entries).

Sub-pathway: L-leucine from 3-methyl-2-oxobutanoate
Step 1 of 4: 2-isopropylmalate synthase (EC 2.3.3.13). Genes: leuA (EDM22_05925, A0A3M8AK10)
  3-methyl-2-oxobutanoate + acetyl-CoA + H2O = (2S)-2-isopropylmalate + CoA + H(+) [RHEA:21524]
Step 2 of 4: 3-isopropylmalate dehydratase (EC 4.2.1.33). Genes: leuC (EDM22_18720, A0A3M7ZWK9), leuD (EDM22_18715, A0A3M7ZX95)
  (2R,3S)-3-isopropylmalate = (2S)-2-isopropylmalate [RHEA:32287]
Step 3 of 4: 3-isopropylmalate dehydrogenase (EC 1.1.1.85). Genes: leuB (EDM22_08995, A0A3M8AFF8)
  (2R,3S)-3-isopropylmalate + NAD(+) = 4-methyl-2-oxopentanoate + CO2 + NADH [RHEA:32271]
Step 4 of 4: branched-chain-amino-acid transaminase (EC 2.6.1.42). Genes: EDM22_08990 (A0A3M8AH42)
  L-valine + 2-oxoglutarate = 3-methyl-2-oxobutanoate + L-glutamate [RHEA:24813]
  L-isoleucine + 2-oxoglutarate = (S)-3-methyl-2-oxopentanoate + L-glutamate [RHEA:24801]
  L-leucine + 2-oxoglutarate = 4-methyl-2-oxopentanoate + L-glutamate [RHEA:18321]
